One subsystem of AGORA2 Salmonella bongori BCW 1556, a genome-scale metabolic model of Salmonella bongori BCW 1556, version 2.01: 32 reactions and 30 genes.

reaction | equation | compartment | EC | gene rule | PMID
5-deoxyadenosine nuclosidase | 5-Deoxyadenosine + H2O → 5-deoxyribose + Adenine | cytosol | - | - | -
acetylglutamate kinase | N-acetyl-L-glutamate(2-) + ATP → N-acetyl-L-gamma-glutamyl phosphate(3-) + ADP | cytosol | 2.7.2.8 | AJK17_RS07120 | -
acetylornithine transaminase | N(2)-acetyl-L-ornithine + 2-Oxoglutarate ⇌ 2-acetamido-5-oxopentanoate + L-glutamate | cytosol | 2.6.1.11 | AJK17_RS20160 | -
glutamate 5-kinase | ATP + L-glutamate → ADP + L-Glutamate 5-phosphate | cytosol | 2.7.2.11 | AJK17_RS04785 | -
Glutamate-5-semialdehyde dehydrogenase, reversible | L-Glutamate 5-phosphate + H+ + NADPH ⇌ L-Glutamate 5-semialdehyde + NADP+ + phosphate | cytosol | 1.2.1.41 | AJK17_RS04780 | -
Adenosylmethionine Decarboxylase | S-Adenosyl-L-methionine + H+ → S-Adenosylmethioninamine + CO2 | cytosol | 4.1.1.50 | AJK17_RS11075 | -
allophanate hydrolase | Allophanate + H2O + 3 H+ → 2 CO2 + 2 Ammonium | cytosol | 3.5.1.54 | AJK17_RS19825 and AJK17_RS19820 | -
amidase | 4-Guanidinobutanamide + H2O → 4-Guanidinobutanoate + Ammonium | cytosol | 3.5.1.4 | AJK17_RS04835 | -
amidase | H2O + 2-Phenylacetamide → Ammonium + phenylacetate | cytosol | 3.5.1.4 | AJK17_RS04835 | -
amidase | Acetamide + H2O → Acetate + Ammonium | cytosol | 3.5.1.4 | AJK17_RS04835 | -
amidase | Acrylamide + H2O → acrylate + Ammonium | cytosol | 3.5.1.4 | AJK17_RS04835 | -
Arginine deiminase | L-arginine + H2O → L-citrulline + Ammonium | cytosol | 3.5.3.6 | AJK17_RS03815 | -
arginine decarboxylase | L-arginine + H+ → agmatinium(2+) + CO2 | cytosol | 4.1.1.19 | AJK17_RS09445 or AJK17_RS19070 | -
agmatinase | agmatinium(2+) + H2O → Putrescine + Urea | cytosol | 3.5.3.11 | AJK17_RS19075 | -
Putrescine Transaminase | 2-Oxoglutarate + Putrescine → 4-Aminobutanal + L-glutamate | cytosol | 2.6.1.29 | AJK17_RS01660 | -
Arginine succinyltransferase | L-arginine + Succinyl-CoA → CoA + H+ + N2-Succinyl-L-arginine | cytosol | 2.3.1.109 | AJK17_RS08340 | -
Succinylarginine dihydrolase | 2 H2O + 2 H+ + N2-Succinyl-L-arginine → CO2 + 2 Ammonium + N2-Succinyl-L-ornithine | cytosol | 2.6.1.69 | AJK17_RS08350 | -
Succinylornithine transaminase | 2-Oxoglutarate + N2-Succinyl-L-ornithine → L-glutamate + N2-Succinyl-L-glutamate 5-semialdehyde | cytosol | 2.6.1.81 | AJK17_RS08335 | -
Succinylglutamic semialdehyde dehydrogenase | H2O + NAD+ + N2-Succinyl-L-glutamate 5-semialdehyde → 2 H+ + NADH + N2-Succinyl-L-glutamate | cytosol | 1.2.1.71 | AJK17_RS08345 | -
Succinylglutamate desuccinylase | H2O + N2-Succinyl-L-glutamate → L-glutamate + Succinate | cytosol | 3.5.1.96 | AJK17_RS08355 | -
Carbamate kinase | ATP + CO2 + Ammonium ⇌ ADP + Carbamoyl phosphate + 2 H+ | cytosol | 2.7.2.2 | AJK17_RS13285 or AJK17_RS03810 | -
L-Erythro-4-Hydroxyglutamate:2-Oxoglutarate Aminotransferase | 2-Oxoglutarate + erythro-4-hydroxy-L-glutamate(1-) → 4-hydroxy-2-oxoglutarate(2-) + L-glutamate | cytosol | 2.6.1.1 | AJK17_RS07345 | -
2-dehydro-3-deoxy-phosphogluconate aldolase | 4-hydroxy-2-oxoglutarate(2-) ⇌ glyoxylate + Pyruvate | cytosol | 4.1.2.14 | AJK17_RS04860 and (AJK17_RS04860 or AJK17_RS00075 or AJK17_RS03715) | -
methylthioadenosine nucleosidase | 5-Methylthioadenosine + H2O → 5-Methylthio-D-ribose + Adenine | cytosol | 3.2.2.16 | AJK17_RS13980 and AJK17_RS13980 | -
L-ProlineNADP+ 5-oxidoreductase | NADP+ + L-proline ⇌ 1-Pyrroline-5-carboxylate + 2 H+ + NADPH | cytosol | 1.5.1.2 | AJK17_RS04340 | -
L-ProlineNAD+ 5-Oxidoreductase | NAD+ + L-proline → 1-Pyrroline-5-carboxylate + 2 H+ + NADH | cytosol | 1.5.1.2, 1.5.99.8 | AJK17_RS04340 | -
Proline Dehydrogenase | FAD + L-proline → 1-Pyrroline-5-carboxylate + FADH2 + H+ | cytosol | 1.5.-.-, 1.5.99.8 | AJK17_RS18285 or AJK17_RS21575 | -
Proline dehydrogenase (trans-4-Hydroxy-L-proline) | trans-4-hydroxy-L-proline + FAD ⇌ L-1-Pyrroline-3-hydroxy-5-carboxylate + FADH2 + H+ | cytosol | 1.5.99.8 | AJK17_RS18285 or AJK17_RS21575 | -
Glutathionylspermidine amidase | Glutathionylspermidine + H2O → Reduced glutathione + Spermidine | cytosol | 3.5.1.78 | AJK17_RS02295 | -
Glutathionylspermidine synthetase | ATP + Reduced glutathione + Spermidine → ADP + Glutathionylspermidine + H+ + phosphate | cytosol | 6.3.1.8 | AJK17_RS02295 | -
Spermidine acetyltransferase | Acetyl-CoA + Spermidine → N(1)-acetylspermidinium(2+) + CoA + H+ | cytosol | 2.3.1.57 | AJK17_RS08230 | -
Spermidine acetyltransferase (N8) | Acetyl-CoA + Spermidine → CoA + H+ + N(8)-acetylspermidinium(2+) | cytosol | 2.3.1.57, 2.6.1.29 | AJK17_RS08230 | -

Subsystem: Arginine and proline metabolism